Organism: Davidia involucrata
Source: MapMan bin assignment (PLAZA 5.0)

Genes assigned to this bin (5):
Dinv03735, Dinv23944, Dinv35966, Dinv39320, Dinv41119

MapMan bin: Cell wall organisation > hemicellulose > xylan > biosynthesis > glucuronosyltransferase activities > glucuronosyltransferase (GUX)
Identifier: 21.2.2.1.2.1
Parent bin: Cell wall organisation > hemicellulose > xylan > biosynthesis > glucuronosyltransferase activities
